A KEGG organism pathway
Organism: Trachymyrmex septentrionalis (Eukaryotes > Animals > Insects > Hymenoptera)
Derived from the reference map by orthology, which does not show that the pathway is active here.
Only part of this genome's gene assignments is listed here.

[Interactions and regulation (reference wiring, genes placed by orthology)]
Hrs binds TSG101.
Tnpo-SR binds Cpsf6.
Cpsf6 binds Tnpo-SR.
Ran/108749126 [RAN] binds emb.
Cdk9 phosphorylates Nelf-A/NELF-B and spt4.

[Genes]
108754060: furin [K01349; EC 3.4.21.75]
Cdk9 (108754297): cyclin-dependent kinase 9 [K02211; EC 2.7.11.22, 2.7.11.23]
108749701: E1A/CREB-binding protein [K04498; EC 2.3.1.48]
108756439: histone acetyltransferase KAT2A-like isoform X1 [K06062; EC 2.3.1.48]
108749126: GTP-binding nuclear protein Ran [K07936]
Ran (108755044): GTP-binding nuclear protein Ran [K07936]
108745687: peptidyl-prolyl cis-trans isomerase NIMA-interacting 1 [K09578; EC 5.2.1.8]
Snr1 (108749381): SWI/SNF-related matrix-associated actin-dependent regulator of chromatin subfamily B member 1 [K11648]
108756610: E3 SUMO-protein ligase RanBP2 [K12172; EC 2.3.2.-]
Hrs (108752115): hepatocyte growth factor-regulated tyrosine kinase substrate [K12182]
TSG101 (108748963): ESCRT-I complex subunit TSG101 [K12183]
Vps20 (108746476): charged multivesicular body protein 6 [K12195]
ALiX (108756752): programmed cell death 6-interacting protein [K12200]
emb (108752570): exportin-1 [K14290]
108746316: nuclear pore complex protein Nup153 [K14296]
Cpsf6 (108752537): cleavage and polyadenylation specificity factor subunit 6/7 [K14398]
spt4 (108757016): transcription elongation factor SPT4 [K15171]
Nelf-A (108748007): negative elongation factor A [K15179]
NELF-B (108750892): negative elongation factor B [K15180]
ear (108747115): YEATS domain-containing protein 1/3 [K15187]
108747452: cyclin T [K15188]
Tnpo-SR (108748803): transportin-3 [K15436]
BicD (108754491): protein bicaudal D [K18739]

This pathway is Viral life cycle - HIV-1 - Trachymyrmex septentrionalis.
KEGG pathway tsep03250
Class: Genetic Information Processing > Information processing in viruses
